A KEGG organism pathway
Organism: Klebsiella quasivariicola (Prokaryotes > Bacteria > Enterobacteria > Klebsiella)
Genes are placed on KEGG's reference pathway by orthology. The organism may not use every step.
Only part of this genome's gene assignments is listed here.

Reaction sequence 1:
1) UDP-glucose => UDP-glucuronate. UDP-glucose + H2O + 2 NAD+ <=> UDP-glucuronate + 2 NADH + 2 H+ (R00286, EC 1.1.1.22). Catalysed by UDPglucose 6-dehydrogenase: B8P98_09355.
2) UDP-glucuronate => UDP-L-Ara4O. UDP-glucuronate + NAD+ <=> UDP-L-Ara4O + CO2 + NADH + H+ (R07658, EC 1.1.1.305). Catalysed by UDP-4-amino-4-deoxy-L-arabinose formyltransferase / UDP-glucuronic acid dehydrogenase (UDP-4-keto-hexauronic acid decarboxylating): B8P98_01400.
3) UDP-L-Ara4O => UDP-L-Ara4N. UDP-L-Ara4O + L-Glutamate <=> UDP-L-Ara4N + 2-Oxoglutarate (R07659, EC 2.6.1.87). Catalysed by UDP-4-amino-4-deoxy-L-arabinose-oxoglutarate aminotransferase: B8P98_01390.
4) UDP-L-Ara4N => UDP-L-Ara4FN. 10-Formyltetrahydrofolate + UDP-L-Ara4N <=> Tetrahydrofolate + UDP-L-Ara4FN (R07660, EC 2.1.2.13). Catalysed by UDP-4-amino-4-deoxy-L-arabinose formyltransferase / UDP-glucuronic acid dehydrogenase (UDP-4-keto-hexauronic acid decarboxylating): B8P98_01400.
5) UDP-L-Ara4FN => Undecaprenyl phosphate alpha-L-Ara4FN. UDP-L-Ara4FN + di-trans,poly-cis-Undecaprenyl phosphate <=> Undecaprenyl phosphate alpha-L-Ara4FN + UDP (R07661, EC 2.4.2.53). Catalysed by undecaprenyl-phosphate 4-deoxy-4-formamido-L-arabinose transferase: B8P98_01395.
6) Undecaprenyl phosphate alpha-L-Ara4FN => Undecaprenyl phosphate alpha-L-Ara4N. Undecaprenyl phosphate alpha-L-Ara4FN + H2O <=> Undecaprenyl phosphate alpha-L-Ara4N + Formate (R07662, EC 3.5.1.-). Catalysed by undecaprenyl phosphate-alpha-L-ara4FN deformylase: B8P98_01405.

Reaction sequence 2 (genes listed for only part of it):
1) Sedoheptulose 7-phosphate => D-glycero-beta-D-manno-Heptose 7-phosphate. Reaction R05645.
2) D-glycero-beta-D-manno-Heptose 7-phosphate => D-glycero-beta-D-manno-Heptose 1,7-bisphosphate. ATP + D-glycero-beta-D-manno-Heptose 7-phosphate <=> ADP + D-glycero-beta-D-manno-Heptose 1,7-bisphosphate (R05646, EC 2.7.1.167). Catalysed by D-beta-D-heptose 7-phosphate kinase / D-beta-D-heptose 1-phosphate adenosyltransferase: B8P98_03540.
3) D-glycero-beta-D-manno-Heptose 1,7-bisphosphate => D-glycero-beta-D-manno-Heptose 1-phosphate. D-glycero-beta-D-manno-Heptose 1,7-bisphosphate + H2O <=> D-glycero-beta-D-manno-Heptose 1-phosphate + Orthophosphate (R05647, EC 3.1.3.82). Catalysed by D-glycero-D-manno-heptose 1,7-bisphosphate phosphatase: B8P98_22535.
4) D-glycero-beta-D-manno-Heptose 1-phosphate => ADP-D-glycero-beta-D-manno-heptose. ATP + D-glycero-beta-D-manno-Heptose 1-phosphate <=> Diphosphate + ADP-D-glycero-beta-D-manno-heptose (R05644, EC 2.7.7.70). Catalysed by D-beta-D-heptose 7-phosphate kinase / D-beta-D-heptose 1-phosphate adenosyltransferase: B8P98_03540.
5) ADP-D-glycero-beta-D-manno-heptose => ADP-L-glycero-beta-D-manno-heptose. Reaction R05176.

Reaction sequence 3:
1) UDP-N-acetyl-alpha-D-glucosamine <=> UDP-N-acetyl-D-mannosamine (R00420, EC 5.1.3.14). Catalysed by UDP-N-acetylglucosamine 2-epimerase (non-hydrolysing): B8P98_26855.
2) UDP-N-acetyl-D-mannosamine => UDP-N-acetyl-D-mannosaminouronate. UDP-N-acetyl-D-mannosamine + 2 NAD+ + H2O <=> UDP-N-acetyl-D-mannosaminouronate + 2 NADH + 2 H+ (R03317, EC 1.1.1.336). Catalysed by UDP-N-acetyl-D-mannosaminuronic acid dehydrogenase: B8P98_26850.

Further reactions:
  D-Glucose 1-phosphate => dTDP-glucose. dTTP + D-Glucose 1-phosphate <=> Diphosphate + dTDP-glucose (R02328, EC 2.7.7.24). Catalysed by glucose-1-phosphate thymidylyltransferase: rfbA (B8P98_26840).
  3-Deoxy-D-manno-octulosonate 8-phosphate => 3-Deoxy-D-manno-octulosonate. 3-Deoxy-D-manno-octulosonate 8-phosphate + H2O <=> 3-Deoxy-D-manno-octulosonate + Orthophosphate (R03350, EC 3.1.3.45). Catalysed by 3-deoxy-D-manno-octulosonate 8-phosphate phosphatase (KDO 8-P phosphatase): B8P98_02725.
  D-glycero-alpha-D-manno-Heptose 1,7-bisphosphate => D-glycero-alpha-D-manno-Heptose 1-phosphate. D-glycero-alpha-D-manno-Heptose 1,7-bisphosphate + H2O <=> D-glycero-alpha-D-manno-Heptose 1-phosphate + Orthophosphate (R09771, EC 3.1.3.83). Catalysed by D-glycero-D-manno-heptose 1,7-bisphosphate phosphatase: B8P98_22535.
  D-Mannose 1-phosphate <=> GDP-mannose. GTP + D-Mannose 1-phosphate <=> Diphosphate + GDP-mannose (R00885, EC 2.7.7.13). Catalysed by mannose-1-phosphate guanylyltransferase: B8P98_09310.
  D-Glucose 1-phosphate <=> UDP-glucose. UTP + D-Glucose 1-phosphate <=> Diphosphate + UDP-glucose (R00289, EC 2.7.7.9). Catalysed by UTP--glucose-1-phosphate uridylyltransferase: B8P98_09265, galU (B8P98_11390).
  N-Acetyl-alpha-D-glucosamine 1-phosphate => UDP-N-acetyl-alpha-D-glucosamine. UTP + N-Acetyl-alpha-D-glucosamine 1-phosphate <=> Diphosphate + UDP-N-acetyl-alpha-D-glucosamine (R00416, EC 2.7.7.23). Catalysed by bifunctional UDP-N-acetylglucosamine pyrophosphorylase / glucosamine-1-phosphate N-acetyltransferase: glmU (B8P98_27720).

Name of this pathway: O-Antigen nucleotide sugar biosynthesis - Klebsiella quasivariicola
KEGG pathway kqv00541
Class: Metabolism > Glycan biosynthesis and metabolism

Modules complete in this genome:
  CMP-KDO biosynthesis, ribulose-5P => CMP-KDO (M00063)
  ADP-LDmanHep biosynthesis, sedoheptulose-7P => ADP-LDmanHep (M00064)
  Und-P-alpha-L-Ara4N biosynthesis, UDP-Glc => UDP-L-Ara4FN => Und-P-alpha-L-Ara4N (M00761)
  UDP-ManNAcA biosynthesis, UDP-GlcNAc => UDP-ManNAcA (M01014)
  dTDP-D-Fuc4NAc biosynthesis, Glc-1P => dTDP-D-Fuc4NAc (M01025)
